# Protein homeostasis > ubiquitin-proteasome system > ubiquitin-fold protein conjugation > ubiquitin conjugation (ubiquitylation) > polyubiquitination > ligating E3 protein (RGLG)

Organism: Schrenkiella parvula
Source: MapMan bin assignment (PLAZA 5.0)

Genes assigned to this bin (6):
Sp5g34430 Sp5g22810 Sp3g00400 Sp1g23240 Sp2g27040 Sp6g29600

Identifier: 19.2.2.1.5.2
Parent bin: Protein homeostasis > ubiquitin-proteasome system > ubiquitin-fold protein conjugation > ubiquitin conjugation (ubiquitylation) > polyubiquitination
